Organism: Phyllobacterium trifolii. Proteins placed by automatic annotation (unreviewed entries).

Sub-pathway: XMP from xanthine
Step 1 of 1: xanthine phosphoribosyltransferase (EC 2.4.2.22); hypoxanthine phosphoribosyltransferase (EC 2.4.2.8). Genes: gpt (FHS21_004058, A0A839UCL0)
  XMP + diphosphate = xanthine + 5-phospho-alpha-D-ribose 1-diphosphate [RHEA:10800]
  IMP + diphosphate = hypoxanthine + 5-phospho-alpha-D-ribose 1-diphosphate [RHEA:17973]
  GMP + diphosphate = guanine + 5-phospho-alpha-D-ribose 1-diphosphate [RHEA:25424]

Pathway: XMP biosynthesis via salvage pathway (purine metabolism) in Phyllobacterium trifolii.
